A KEGG organism pathway
Organism: Halotia branconii (Prokaryotes > Bacteria > Cyanobacteriota > Halotia)
Derived from the reference map by orthology, which does not show that the pathway is active here.

Interactions and regulation (reference wiring, genes placed by orthology)
* nifS/QI031_08010 [iscS]/QI031_28985 [iscS] activates QI031_01810 [TST]/QI031_14240 [TST].
* QI031_14750 [moaD]/QI031_27400 [moaD] binds moeB/QI031_19465 [moeB].
* QI031_14750 [moaD]/QI031_27400 [moaD] activates QI031_27245 [MOCS2B].
* nifS/QI031_08010 [iscS]/QI031_28985 [iscS] activates moeB/QI031_19465 [moeB].

Genes
* nifS (QI031_04240): cysteine desulfurase NifS [K04487; EC 2.8.1.7]
* QI031_08010: cysteine desulfurase family protein [K04487; EC 2.8.1.7]
* QI031_28985: IscS subfamily cysteine desulfurase [K04487; EC 2.8.1.7]
* QI031_01810: sulfurtransferase [K01011; EC 2.8.1.1, 2.8.1.2]
* QI031_14240: sulfurtransferase [K01011; EC 2.8.1.1, 2.8.1.2]
* mnmA (QI031_15720): tRNA 2-thiouridine(34) synthase MnmA [K00566; EC 2.8.1.13]
* QI031_27245: molybdenum cofactor biosynthesis protein MoaE [K03635; EC 2.8.1.12]
* moaA (QI031_05175): GTP 3',8-cyclase MoaA [K03639; EC 4.1.99.22]
* QI031_14750: MoaD/ThiS family protein [K03636]
* QI031_27400: MoaD/ThiS family protein [K03636]
* QI031_19465: TOMM precursor leader peptide-binding protein [K21029; EC 2.7.7.80]
* moeB (QI031_15670): molybdopterin-synthase adenylyltransferase MoeB [K21147; EC 2.7.7.80, 2.7.7.-, 2.8.1.11, 2.8.1.-]
* moaC (QI031_23305): cyclic pyranopterin monophosphate synthase MoaC [K03637; EC 4.6.1.17]
* QI031_29000: MogA/MoaB family molybdenum cofactor biosynthesis protein [K03638; EC 2.7.7.75]
* thiS (QI031_30065): sulfur carrier protein ThiS [K03154]

Name of this pathway: Sulfur relay system - Halotia branconii
KEGG pathway hbq04122
Class: Genetic Information Processing > Folding, sorting and degradation
